AMP biosynthesis via de novo pathway in Thermosynechococcus sichuanensis E542

Class: Purine metabolism. Proteins placed by automatic annotation (unreviewed entries).

Sub-pathway: AMP from IMP
Step 1 of 2: adenylosuccinate synthase (EC 6.3.4.4). Genes: purA (D3A95_04785, A0A3B7MKP0)
  IMP + L-aspartate + GTP = N(6)-(1,2-dicarboxyethyl)-AMP + GDP + phosphate + 2 H(+) [RHEA:15753]
Step 2 of 2: adenylosuccinate lyase (EC 4.3.2.2). Genes: D3A95_10920 (A0A3B7MCN7)
  N(6)-(1,2-dicarboxyethyl)-AMP = fumarate + AMP [RHEA:16853]
  (2S)-2-[5-amino-1-(5-phospho-beta-D-ribosyl)imidazole-4-carboxamido]succinate = 5-amino-1-(5-phospho-beta-D-ribosyl)imidazole-4-carboxamide + fumarate [RHEA:23920]
